Protein biosynthesis > organelle machinery > plastidial ribosome biogenesis > large ribosomal subunit proteome > component bL12c
Manihot esculenta, MapMan bin assignment (MapMan store resource 540)

Identifier: 17.6.2.2.10
Parent bin: Protein biosynthesis > organelle machinery > plastidial ribosome biogenesis > large ribosomal subunit proteome

Genes assigned to this bin (2):
- LOC110613795 (50S ribosomal protein L12-1, chloroplastic)
- LOC110625453 (50S ribosomal protein L12-3, chloroplastic)
